One subsystem of AGORA2 Ruminococcus bromii ERR1022486, a genome-scale metabolic model of Ruminococcus bromii ERR1022486, version 2.01: 18 reactions and 3 genes.

1. Hydrolysis of L-alanyl-L-aspartate, EC 3.4.11.23
   L-alanyl-L-aspartate + Water <=> L-alanine + L-aspartate  (cytosol)
   Genes: (ERR1022486.contigs.RAST.CDS.2164 or ERR1022486.contigs.RAST.CDS.707) or ERR1022486.contigs.RAST.CDS.2204

2. Hydrolysis of L-alanyl-L-glutamine, EC 3.4.11.23
   L-alanyl-L-glutamine + Water <=> L-alanine + L-glutamine  (cytosol)
   Genes: (ERR1022486.contigs.RAST.CDS.2164 or ERR1022486.contigs.RAST.CDS.707) or ERR1022486.contigs.RAST.CDS.2204

3. Hydrolysis of L-alanyl-L-glutamate, EC 3.4.11.23
   L-alanyl-L-glutamate + Water <=> L-alanine + L-glutamate  (cytosol)
   Genes: (ERR1022486.contigs.RAST.CDS.2164 or ERR1022486.contigs.RAST.CDS.707) or ERR1022486.contigs.RAST.CDS.2204

4. Hydrolysis of L-alanylglycine, EC 3.4.11.23
   L-alanylglycine + Water <=> L-alanine + Glycine  (cytosol)
   Genes: (ERR1022486.contigs.RAST.CDS.707 or ERR1022486.contigs.RAST.CDS.2164) or ERR1022486.contigs.RAST.CDS.2204

5. Hydrolysis of L-alanyl-L-histidine, EC 3.4.11.23
   L-alanyl-L-histidine + Water <=> L-alanine + L-histidine  (cytosol)
   Genes: (ERR1022486.contigs.RAST.CDS.707 or ERR1022486.contigs.RAST.CDS.2164) or ERR1022486.contigs.RAST.CDS.2204

6. Hydrolysis of L-alanyl-L-leucine, EC 3.4.11.23
   L-alanyl-L-leucine + Water <=> L-alanine + L-leucine  (cytosol)
   Genes: (ERR1022486.contigs.RAST.CDS.707 or ERR1022486.contigs.RAST.CDS.2164) or ERR1022486.contigs.RAST.CDS.2204

7. Hydrolysis of L-alanyl-L-threonine, EC 3.4.11.23
   L-alanyl-L-threonine + Water <=> L-alanine + L-threonine  (cytosol)
   Genes: (ERR1022486.contigs.RAST.CDS.707 or ERR1022486.contigs.RAST.CDS.2164) or ERR1022486.contigs.RAST.CDS.2204

8. Hydrolysis of L-methionyl-L-alanine, EC 3.4.11.23
   Water + L-methionyl-L-alanine <=> L-alanine + L-methionine  (cytosol)
   Genes: (ERR1022486.contigs.RAST.CDS.2164 or ERR1022486.contigs.RAST.CDS.707) or ERR1022486.contigs.RAST.CDS.2204

9. Hydrolysis of Glycyl-L-methionine, EC 3.4.11.23
   Glycyl-L-methionine + Water <=> Glycine + L-methionine  (cytosol)
   Genes: (ERR1022486.contigs.RAST.CDS.2164 or ERR1022486.contigs.RAST.CDS.707) or ERR1022486.contigs.RAST.CDS.2204

10. Hydrolysis of Glycyl-L-asparagine, EC 3.4.11.23
   Glycyl-L-asparagine + Water <=> L-asparagine + Glycine  (cytosol)
   Genes: (ERR1022486.contigs.RAST.CDS.2164 or ERR1022486.contigs.RAST.CDS.707) or ERR1022486.contigs.RAST.CDS.2204

11. Hydrolysis of Glycyl-L-aspartate, EC 3.4.11.23
   Glycyl-L-aspartate + Water <=> L-aspartate + Glycine  (cytosol)
   Genes: (ERR1022486.contigs.RAST.CDS.707 or ERR1022486.contigs.RAST.CDS.2164) or ERR1022486.contigs.RAST.CDS.2204

12. Hydrolysis of Glycyl-L-glutamine, EC 3.4.11.23
   Glycyl-L-glutamine + Water <=> L-glutamine + Glycine  (cytosol)
   Genes: (ERR1022486.contigs.RAST.CDS.2164 or ERR1022486.contigs.RAST.CDS.707) or ERR1022486.contigs.RAST.CDS.2204

13. Hydrolysis of Glycyl-L-glutamate, EC 3.4.11.23
   Glycyl-L-glutamate + Water <=> L-glutamate + Glycine  (cytosol)
   Genes: (ERR1022486.contigs.RAST.CDS.707 or ERR1022486.contigs.RAST.CDS.2164) or ERR1022486.contigs.RAST.CDS.2204

14. Hydrolysis of Glycylleucine, EC 3.4.11.2
   Glycylleucine + Water <=> Glycine + L-leucine  (cytosol)
   Genes: (ERR1022486.contigs.RAST.CDS.707 or ERR1022486.contigs.RAST.CDS.2164) or ERR1022486.contigs.RAST.CDS.2204

15. Hydrolysis of Glycylphenylalanine, EC 3.4.11.2
   Glycylphenylalanine + Water <=> Glycine + L-phenylalanine  (cytosol)
   Genes: (ERR1022486.contigs.RAST.CDS.2164 or ERR1022486.contigs.RAST.CDS.707) or ERR1022486.contigs.RAST.CDS.2204

16. Hydrolysis of Prolylglycine, EC 3.4.13.18
   Glycylproline + Water <=> Glycine + L-proline  (cytosol)
   Genes: (ERR1022486.contigs.RAST.CDS.2164 or ERR1022486.contigs.RAST.CDS.707) or ERR1022486.contigs.RAST.CDS.2204

17. Hydrolysis of Glycyl-L-tyrosine, EC 3.4.11.23
   Glycyl-L-tyrosine + Water <=> Glycine + L-tyrosine  (cytosol)
   Genes: (ERR1022486.contigs.RAST.CDS.2164 or ERR1022486.contigs.RAST.CDS.707) or ERR1022486.contigs.RAST.CDS.2204

18. Gly-Cys aminopeptidase
   Gly-Cys + Water => L-cysteine + Glycine  (cytosol)
   Genes: (ERR1022486.contigs.RAST.CDS.707 or ERR1022486.contigs.RAST.CDS.2164) or ERR1022486.contigs.RAST.CDS.2204

Subsystem: Peptide metabolism